# Cobalamin transport and metabolism - Limnobacter thiooxidans
KEGG pathway lto04980
Organism: Limnobacter thiooxidans (Prokaryotes > Bacteria > Betaproteobacteria > Limnobacter)
Genes are placed on KEGG's reference pathway by orthology. The organism may not use every step.
Class: Organismal Systems > Digestive system

## Interactions and regulation (reference wiring, genes placed by orthology)
Key: -> activation, -| inhibition, => induced expression, =| repressed expression, --- binding, -+- dissociation, ..> indirect effect, -/- lost interaction, ... state change.
RGQ30_26170 [MMAB] -> Cob(II)alamin (binding/association)

## Genes
RGQ30_26170: cob(I)yrinic acid a,c-diamide adenosyltransferase [K00798; EC 2.5.1.17]
metH (RGQ30_30640): methionine synthase [K00548; EC 2.1.1.13]
